L-serine biosynthesis in Flavobacterium zepuense

Class: Amino-acid biosynthesis. Proteins placed by automatic annotation (unreviewed entries).

Sub-pathway: L-serine from 3-phospho-D-glycerate
Step 2 of 3: phosphoserine transaminase (EC 2.6.1.52). Genes: serC (FMM05_05650, A0A552V5E9)
  O-phospho-L-serine + 2-oxoglutarate = 3-phosphooxypyruvate + L-glutamate [RHEA:14329]
  4-(phosphooxy)-L-threonine + 2-oxoglutarate = (R)-3-hydroxy-2-oxo-4-phosphooxybutanoate + L-glutamate [RHEA:16573]
